Organism: Bos taurus

Ligands in cell-cell communication lists:
EFNA1 (Ephrin-A1): listed by ConnectomeDB2025; inferred from the human pair; PMID 10366629, 12775584, 22568954
EFNA2: listed by ConnectomeDB2025; inferred from the human pair; PMID 22568954
EFNA3: listed by ConnectomeDB2025; inferred from the human pair; PMID 12496762, 22568954
EFNA4: listed by ConnectomeDB2025; inferred from the human pair; PMID 10366629, 22568954
EFNA5: listed by ConnectomeDB2025; inferred from the human pair; PMID 22568954, 23385583, 23959867
EFNB1: listed by ConnectomeDB2025; inferred from the human pair; PMID 22568954
EFNB2: listed by ConnectomeDB2025; inferred from the human pair; PMID 12761826, 22568954
EFNB3: listed by ConnectomeDB2025; inferred from the human pair; PMID 12383247, 12649481, 22568954

Receptor: EPHA4